salicin biosynthesis in Corynebacterium pseudopelargi
Subsystem of Corynebacterium-Pseudopelargi (paromita98/RECONSTRUCTION-OF-GENOME-SCALE-METABOLIC-MODEL), a genome-scale metabolic model of Corynebacterium pseudopelargi. It holds 14 reactions and 6 genes.

- H2O + NAD + p-Hydroxybenzaldehyde <=> 2 H+ + NADH + 4-Hydroxybenzoate in the cytosol. 4-hydroxybenzaldehyde:NAD+ oxidoreductase (EC 1.2.1.28), encoded by NZ_CP033898_1_1733882_1732407 or NZ_CP033898_1_1740714_1742144. KEGG R01293; MetaNetX MNXR105209.
- NAD + Phenylcarbinol <=> H+ + NADH + Benzaldehyde in the cytosol. Aromatic alcohol:NAD+ oxidoreductase (EC 1.1.1.90), no gene assigned. KEGG R01487, R01763; MetaNetX MNXR96362.
- H2O + NAD + Benzaldehyde <=> 2 H+ + NADH + Benzoate in the cytosol. Benzaldehyde:NAD+ oxidoreductase (EC 1.2.1.29), encoded by NZ_CP033898_1_149872_148388 or NZ_CP033898_1_1668525_1667101 or NZ_CP033898_1_1733882_1732407 or NZ_CP033898_1_1740702_1742135 or NZ_CP033898_1_743720_742254. KEGG R01419, R01486; MetaNetX MNXR96365.
- H+ + NADH + Cyclohexanone <=> NAD + Hexalin in the cytosol. cyclohexanol:NAD+ oxidoreductase (EC 1.1.1.90), no gene assigned. KEGG R02229; MetaNetX MNXR107392.
- NAD + 2-phenylethanol <=> H+ + NADH + alpha-Tolualdehyde in the cytosol. Phenylethylalcohol:NAD+ oxidoreductase (EC 1.1.1.90), no gene assigned. KEGG R02611; MetaNetX MNXR95722.
- NAD + Tyrosol <=> H+ + NADH + 4-Hydroxyphenylacetaldehyde in the cytosol. 4-Hydroxyphenylethanol:NAD+ oxidoreductase (EC 1.1.1.90), no gene assigned. KEGG R04304; MetaNetX MNXR108795.
- NAD + p-Cumic alcohol <=> H+ + NADH + Cuminaldehyde in the cytosol. p-Cumic alcohol:NAD+ oxidoreductase (EC 1.1.1.90), no gene assigned. KEGG R05232; MetaNetX MNXR109408.
- NAD + 4-Tolylcarbinol <=> H+ + NADH + p-Tolualdehyde in the cytosol. 4-Methylbenzyl alcohol:NAD+ oxidoreductase (EC 1.1.1.90), no gene assigned. KEGG R05282; MetaNetX MNXR95030.
- H2O + NADP + p-Tolualdehyde <=> 2 H+ + NADPH + Toluate in the cytosol. p-Methylbenzaldehyde:NADP+ oxidoreductase (EC 1.2.1.28), encoded by NZ_CP033898_1_1668525_1667101. KEGG R05289; MetaNetX MNXR109459.
- NAD + 3-methylbenzylalcohol <=> H+ + NADH + m-Tolualdehyde in the cytosol. Benzyl alcohol dehydrogenase (EC 1.1.1.90), no gene assigned. KEGG R05347; MetaNetX MNXR94914.
- H2O + NADP + m-Tolualdehyde <=> 2 H+ + NADPH + m-toluate in the cytosol. rxn03935 (EC 1.2.1.28), encoded by NZ_CP033898_1_1668525_1667101. KEGG R05664; MetaNetX MNXR109746.
- NAD + 2-Methylbenzyl alcohol <=> H+ + NADH + o-Tolualdehyde in the cytosol. rxn03650 (EC 1.1.1.90), no gene assigned. KEGG R05348; MetaNetX MNXR109500.
- H2O + NADP + o-Tolualdehyde <=> 2 H+ + NADPH + o-Toluate in the cytosol. rxn03934 (EC 1.2.1.28), encoded by NZ_CP033898_1_1668525_1667101. KEGG R05663; MetaNetX MNXR109745.
- H2O + NAD + 3-Hydroxybenzaldehyde <=> 2 H+ + NADH + 3-Hydroxybenzoate in the cytosol. 3-hydroxybenzaldehyde:NAD+ oxidoreductase (EC 1.2.1.28), encoded by NZ_CP033898_1_1733882_1732407 or NZ_CP033898_1_1740714_1742144. KEGG R07667; MetaNetX MNXR111262.

Genes: NZ_CP033898_1_1733882_1732407, NZ_CP033898_1_1740714_1742144, NZ_CP033898_1_149872_148388, NZ_CP033898_1_1668525_1667101, NZ_CP033898_1_1740702_1742135, NZ_CP033898_1_743720_742254